phaeogem Schizocladia ischiensis: L-arginine biosynthesis II (acetyl cycle)
Organism: Schizocladia ischiensis
9 reactions and 24 genes.

1. N2-Acetyl-L-ornithine:2-oxoglutarate aminotransferase (ACETYLORNTRANSAM-RXN)
   N-acetyl-L-ornithine + 2-oxoglutarate ⇌ L-glutamate + N-acetyl-L-glutamate 5-semialdehyde  (cytosol)
   Genes: (S_ischiensis_contig22_6813_1 and S_ischiensis_contig8_19564_1) or (S_ischiensis_contig16_4118_1) or (S_ischiensis_contig8_19564_1)

2. N-Acetyl-L-glutamate-5-semialdehyde:NADP+ 5-oxidoreductase (N-ACETYLGLUTPREDUCT-RXN)
   N-acetyl-L-glutamate 5-semialdehyde + NADP+ + phosphate ⇌ H+ + N-acetylglutamyl-phosphate + NADPH  (cytosol)
   Genes: (S_ischiensis_contig9_20834_1) or (S_ischiensis_contig8_19556_1) or (S_ischiensis_contig2_5251_1)

3. ATP:N-acetyl-L-glutamate 5-phosphotransferase (ACETYLGLUTKIN-RXN)
   N-acetyl-L-glutamate + ATP ⇌ N-acetylglutamyl-phosphate + ADP  (cytosol)
   Genes: (S_ischiensis_contig58_15935_1) or (S_ischiensis_contig9_20834_1) or (S_ischiensis_contig15_3656_1)

4. N2-Acetyl-L-ornithine:L-glutamate N-acetyltransferase (GLUTAMATE-N-ACETYLTRANSFERASE-RXN)
   L-glutamate + N-acetyl-L-ornithine → N-acetyl-L-glutamate + L-ornithine  (cytosol)
   Genes: (S_ischiensis_contig57_15763_1 and S_ischiensis_contig77_18986_1 and S_ischiensis_contig126_2851_1) or (S_ischiensis_contig77_18986_1) or (S_ischiensis_contig58_15935_1) or (S_ischiensis_contig58_15936_1) or (S_ischiensis_contig58_15936_1 and S_ischiensis_contig58_15935_1)

5. Acetyl-CoA:L-glutamate N-acetyltransferase (N-ACETYLTRANSFER-RXN)
   L-glutamate + acetyl-CoA ⇌ H+ + N-acetyl-L-glutamate + CoA  (cytosol)
   Genes: (S_ischiensis_contig17_4363_1) or (S_ischiensis_contig58_15936_1 and S_ischiensis_contig58_15935_1) or (S_ischiensis_contig77_18986_1) or (S_ischiensis_contig47_13592_1) or (S_ischiensis_contig58_15935_1) or (S_ischiensis_contig57_15763_1 and S_ischiensis_contig77_18986_1 and S_ischiensis_contig126_2851_1) or (S_ischiensis_contig58_15936_1) or (S_ischiensis_contig1_364_1)

6. Carbamoyl-phosphate:L-ornithine carbamoyltransferase (ORNCARBAMTRANSFER-RXN)
   L-ornithine + carbamoyl phosphate ⇌ H+ + L-citrulline + phosphate  (cytosol)
   Genes: (S_ischiensis_contig29_8876_1) or (S_ischiensis_contig54_15302_1)

7. L-Citrulline:L-aspartate ligase (AMP-forming) (ARGSUCCINSYN-RXN)
   L-aspartate + L-citrulline + ATP → H+ + L-arginino-succinate + diphosphate + AMP  (cytosol)
   Genes: (S_ischiensis_contig41_12554_1) or (S_ischiensis_contig41_12555_1) or (S_ischiensis_contig41_12555_1 and S_ischiensis_contig41_12554_1)

8. N-(L-Argininosuccinate) arginie-lyase (ARGSUCCINLYA-RXN)
   L-arginino-succinate ⇌ L-arginine + fumarate  (cytosol)
   Genes: S_ischiensis_contig1_364_1

9. Carbon-dioxide:L-glutamine amido-ligase (ADP-forming, (CARBPSYN-RXN)
   2 ATP + L-glutamine + hydrogencarbonate + H2O → L-glutamate + carbamoyl phosphate + 2 ADP + phosphate + 2 H+  (cytosol)
   Genes: (S_ischiensis_contig11_2092_1) or (S_ischiensis_contig56_15496_1) or (S_ischiensis_contig5_14338_1) or (S_ischiensis_contig28_8548_1) or (S_ischiensis_contig54_15308_1)